KEGG_NUCLEOLAR_PROTEIN_4
Populus trichocarpa, PlantGSEA

nucleolar protein 4

Genes (1):
- Potri.009G120900
